Purine biosynthesis in Leptospirillum ferriphilum ML-04

Genome GCF_000299235.1 (Other_Bacteria); 16 of 20 orthologous groups present.

- PurF, Glutamine phosphoribosylpyrophosphate amidotransferase (COG0034; EC 2.4.2.14): LFML04_RS07530 (WP_014961277.1, 504 aa)
- PurD, Phosphoribosylamine-glycine ligase (COG0151; EC 6.3.4.13): LFML04_RS06120 (WP_014960999.1, 425 aa)
- PurN, Folate-dependent phosphoribosylglycinamide formyltransferase (COG0299; EC 2.1.2.2): LFML04_RS10340 (WP_014961822.1, 207 aa)
- PurL1, Phosphoribosylformylglycinamidine (FGAM) synthase, synthetase domain (COG0046; EC 6.3.5.3): LFML04_RS07525 (WP_014961276.1, 737 aa)
- PurL2, Phosphoribosylformylglycinamidine (FGAM) synthase, glutamine amidotransferase domain (COG0047; EC 6.3.5.3): LFML04_RS07520 (WP_014961275.1, 255 aa)
- PurS, Phosphoribosylformylglycinamidine (FGAM) synthase, PurS subunit (COG1828; EC 6.3.5.3): LFML04_RS06335 (WP_014961042.1, 98 aa)
- PurM, Phosphoribosylaminoimidazole (AIR) synthetase (COG0150; EC 6.3.3.1): LFML04_RS10345 (WP_014961823.1, 350 aa)
- PurK, Phosphoribosylaminoimidazole carboxylase (NCAIR synthetase) (COG0026; EC 6.3.4.18): LFML04_RS06745 (WP_014961123.1, 380 aa)
- PurE, Phosphoribosylcarboxyaminoimidazole (NCAIR) mutase (COG0041; EC 5.4.99.18): LFML04_RS06750 (WP_014961124.1, 175 aa)
- PurC, Phosphoribosylaminoimidazole-succinocarboxamide (SAICAR) synthase (COG0152; EC 6.3.2.6): LFML04_RS06330 (WP_228369379.1, 257 aa)
- PurB, Adenylosuccinate lyase (COG0015; EC 4.3.2.2): LFML04_RS06325 (WP_014961040.1, 437 aa)
- PurH, Phosphoribosylaminoimidazolecarboxamide formyltransferase (AICAR transformylase) (COG0138; EC 2.1.2.3): LFML04_RS06115 (WP_014960998.1, 521 aa)
- PurA, Adenylosuccinate synthase (COG0104; EC 6.3.4.4): LFML04_RS10975 (WP_014961954.1, 432 aa)
- GuaB, IMP dehydrogenase/GMP reductase (COG0516; EC 1.1.1.205): LFML04_RS09215 (WP_014961598.1, 489 aa)
- GuaA1, GMP synthase, glutamine amidotransferase domain (COG0518; EC 6.3.5.2): LFML04_RS06975 (WP_014961166.1, 235 aa), LFML04_RS09220 (WP_014961599.1, 516 aa)
- GuaA2, GMP synthase, PP-ATPase domain/subunit (COG0519; EC 6.3.5.2): LFML04_RS09220 (WP_014961599.1, 516 aa)
Not found in this genome: PurT (COG0027), PurU (COG0788), PurP (COG1759), PurO (COG3363)
